Pyridoxine 5'-phosphate biosynthesis in Aurantimonas aggregata

Class: Cofactor biosynthesis. Proteins placed by automatic annotation (unreviewed entries).

Sub-pathway: pyridoxine 5'-phosphate from D-erythrose 4-phosphate
Step 4 of 5: 4-hydroxythreonine-4-phosphate dehydrogenase (EC 1.1.1.262). Genes: pdxA (GTW51_09735, A0A6L9MGP4)
  4-(phosphooxy)-L-threonine + NAD(+) = 3-amino-2-oxopropyl phosphate + CO2 + NADH [RHEA:32275]
Step 5 of 5: pyridoxine 5'-phosphate synthase (EC 2.6.99.2). Genes: pdxJ (GTW51_02080, A0A6L9MCQ3)
  3-amino-2-oxopropyl phosphate + 1-deoxy-D-xylulose 5-phosphate = pyridoxine 5'-phosphate + phosphate + 2 H2O + H(+) [RHEA:15265]
